L-histidine biosynthesis in Desulfomarina profundi

Class: Amino-acid biosynthesis. Proteins placed by automatic annotation (unreviewed entries).

Sub-pathway: L-histidine from 5-phospho-alpha-D-ribose 1-diphosphate
Step 1 of 9: ATP phosphoribosyltransferase (EC 2.4.2.17). Genes: hisG (DGMP_13310, A0A8D5FKF2)
  1-(5-phospho-beta-D-ribosyl)-ATP + diphosphate = 5-phospho-alpha-D-ribose 1-diphosphate + ATP [RHEA:18473]
Step 5 of 9: imidazole glycerol-phosphate synthase (EC 4.3.2.10); glutaminase (EC 3.5.1.2). Genes: hisH (DGMP_14540, A0A8D5FST7), hisH1 (DGMP_13710, A0A8D5JD72), hisH (DGMP_13600, A0A8D5JLK8)
  5-[(5-phospho-1-deoxy-D-ribulos-1-ylimino)methylamino]-1-(5-phospho-beta-D-ribosyl)imidazole-4-carboxamide + L-glutamine = D-erythro-1-(imidazol-4-yl)glycerol 3-phosphate + 5-amino-1-(5-phospho-beta-D-ribosyl)imidazole-4-carboxamide + L-glutamate + H(+) [RHEA:24793]
  L-glutamine + H2O = L-glutamate + NH4(+) [RHEA:15889]
Step 7 of 9: histidinol-phosphate transaminase (EC 2.6.1.9). Genes: hisC (DGMP_34050, A0A8D5FJD0)
  L-histidinol phosphate + 2-oxoglutarate = 3-(imidazol-4-yl)-2-oxopropyl phosphate + L-glutamate [RHEA:23744]
Step 9 of 9: histidinol dehydrogenase (EC 1.1.1.23). Genes: hisD (DGMP_25740, A0A8D5JS98)
  L-histidinol + 2 NAD(+) + H2O = L-histidine + 2 NADH + 3 H(+) [RHEA:20641]
